Organism: Setaria viridis
Source: MapMan bin assignment (PLAZA 5.0)

Uridylyltransferase (2):
LOC117857410, LOC117857409

Uridylyltransferase (2):
LOC117838179, LOC117852532

MapMan bin: RNA processing > mRNA silencing > miRNA pathway > miRNA uridylation and cytidylation
Identifier: 16.9.2.9
Parent bin: RNA processing > mRNA silencing > miRNA pathway
Child terms with annotated genes: RNA processing > mRNA silencing > miRNA pathway > miRNA uridylation and cytidylation > uridylyltransferase (HESO1) (2); RNA processing > mRNA silencing > miRNA pathway > miRNA uridylation and cytidylation > uridylyltransferase (URT1) (2)
